# Integrated stress response (ISR) signaling pathway - Tenebrio molitor (yellow mealworm)
KEGG pathway tmol04156
Organism: Tenebrio molitor (yellow mealworm) (Eukaryotes > Animals > Insects > Coleoptera)
Projected from a reference pathway through KEGG orthologs, so not all of it need apply to this organism.
Only part of this genome's gene assignments is listed here.
Class: Cellular Processes > Cell growth and death

Genes
- eIF2alpha (138123540): translation initiation factor 2 subunit 1 [K03237]
- eIF2beta (138141241): translation initiation factor 2 subunit 2 [K03238]
- eIF2Balpha (138136599): translation initiation factor eIF-2B subunit alpha [K03239]
- eIF2Bepsilon (138132560): translation initiation factor eIF-2B subunit epsilon [K03240]
- eIF2Bgamma (138127288): translation initiation factor eIF-2B subunit gamma [K03241]
- eIF2Bdelta (138134133): translation initiation factor eIF-2B subunit delta [K03680]
- eIF2Bbeta (138137371): translation initiation factor eIF-2B subunit beta [K03754]
- Hsc70-5 (138134724): (RefSeq) heat shock 70 kDa protein cognate 5 [K04043]
- 138130283: heat shock protein 60A-like [K04077; EC 5.6.1.7]
- Hsp83 (138130460): (RefSeq) heat shock protein 83 [K04079]
- crc (138141527): (RefSeq) activating transcription factor of chaperone [K04374]
- 138127671: serine\/threonine-protein phosphatase PP1-gamma catalytic subunit A [K06269; EC 3.1.3.16]
- 138132748: serine\/threonine-protein phosphatase PP1-gamma catalytic subunit B-like [K06269; EC 3.1.3.16]
- Fkbp59 (138133018): (RefSeq) FK506-binding protein 59 [K06269; EC 3.1.3.16]
- 138133021: serine\/threonine-protein phosphatase PP1-beta catalytic subunit isoform X1 [K06269; EC 3.1.3.16]
- Tor (138138822): serine/threonine-protein kinase mTOR [K07203; EC 2.7.11.1]
- raptor (138138016): regulatory associated protein of mTOR [K07204]
- 138140412: glutathione-specific gamma-glutamylcyclotransferase 1 [K07232; EC 4.3.2.7]
- Lst8 (138125228): target of rapamycin complex subunit LST8 [K08266]
- 138129613: GABA(A) receptor-associated protein [K08341]
- Lon (138134854): ATP-dependent Lon protease [K08675; EC 3.4.21.53]
- PEK (138139881): eukaryotic translation initiation factor 2-alpha kinase 3 [K08860; EC 2.7.11.1]
- Hsc70-3 (138135476): (RefSeq) endoplasmic reticulum chaperone BiP [K09490; EC 5.6.1.10]
- 138132290: eukaryotic translation initiation factor 2-alpha kinase 1 [K16194; EC 2.7.11.1]
- Tti1 (138134890): TELO2-interacting protein 1 [K20403]
- Chchd2 (138139361): (RefSeq) coiled-coil-helix-coiled-coil-helix domain-containing protein 2 isoform X1 [K22758]
